L-proline biosynthesis in Bradyrhizobium valentinum

Class: Amino-acid biosynthesis. Proteins placed by automatic annotation (unreviewed entries).

Sub-pathway: L-glutamate 5-semialdehyde from L-glutamate
Step 1 of 2: glutamate 5-kinase (EC 2.7.2.11). Genes: proB (CP49_28390, A0A0R3KHR6)
  L-glutamate + ATP = L-glutamyl 5-phosphate + ADP [RHEA:14877]
Step 2 of 2: glutamate-5-semialdehyde dehydrogenase (EC 1.2.1.41). Genes: proA (CP49_28395, A0A0R3KHP5)
  L-glutamate 5-semialdehyde + phosphate + NADP(+) = L-glutamyl 5-phosphate + NADPH + H(+) [RHEA:19541]

Sub-pathway: L-proline from L-glutamate 5-semialdehyde
Step 1 of 1: pyrroline-5-carboxylate reductase (EC 1.5.1.2). Genes: proC (CP49_26315, A0A0R3L3Z8)
  L-proline + NADP(+) = (S)-1-pyrroline-5-carboxylate + NADPH + 2 H(+) [RHEA:14109]
  L-proline + NAD(+) = (S)-1-pyrroline-5-carboxylate + NADH + 2 H(+) [RHEA:14105]
